One subsystem of EMBL GEMs Bacillus acidiproducens DSM 23148, a genome-scale metabolic model of Bacillus acidiproducens DSM 23148: 9 reactions and 8 genes.
The model file names no subsystems; reactions are grouped by the subsystem or pathway that their identifiers have in BiGG, VMH, KEGG or MetaCyc, so a group may be only a fragment of its pathway.

reaction | equation | compartment | EC | gene rule | PMID
Alkaline phosphatase  Dihydroneopterin | 2-Amino-4-hydroxy-6-(erythro-1,2,3-trihydroxypropyl)dihydropteridine triphosphate + 3 H2O → Dihydroneopterin + 2 H+ + 3 Phosphate | cytosol | 3.1.3.1 | WP_018661307.1 | -
Dihydrofolate reductase | 7,8-Dihydrofolate + NADP+ ⇌ NADPH + Folate | cytosol | - | WP_018665156.1 | -
Formate-tetrahydrofolate ligase | ATP + Formate + 5,6,7,8-Tetrahydrofolate → 10-Formyltetrahydrofolate + ADP + Phosphate | cytosol | 6.3.4.3 | WP_018660261.1 | -
Methenyltetrahydrofolate cyclohydrolase | H2O + 5,10-Methenyltetrahydrofolate ⇌ 10-Formyltetrahydrofolate + H+ | cytosol | 3.5.4.9 | WP_018660261.1 or WP_018660625.1 | -
Glycolaldehyde dehydrogenase | Glycolaldehyde + H2O + NAD+ → Glycolate + 2 H+ + NADH | cytosol | 1.2.1.21 | WP_018662214.1 | -
2-amino-4-hydroxy-6-hydroxymethyldihydropteridine diphosphokinase | ATP + 2 Amino 4 hydroxy 6 hydroxymethyl 7 8 dihydropteridine → AMP + H+ + 2 Amino 4 hydroxy 6 hydroxymethyl 7 8 dihydropteridine diphosphate | cytosol | - | WP_018663715.1 | -
Dihydropteroate synthase | 4-Aminobenzoate + 2 Amino 4 hydroxy 6 hydroxymethyl 7 8 dihydropteridine diphosphate → Dihydropteroate + Diphosphate | cytosol | 2.5.1.15 | WP_018663712.1 | -
Methylenetetrahydrofolate dehydrogenase (NADP) | 5,10-Methylenetetrahydrofolate + NADP+ ⇌ 5,10-Methenyltetrahydrofolate + NADPH | cytosol | 1.5.1.5 | WP_018660625.1 | -
5 10 methylenetetrahydrofolatereductase  NADPH | 2 H+ + 5,10-Methylenetetrahydrofolate + NADPH → 5-Methyltetrahydrofolate + NADP+ | cytosol | 1.5.1.20 | WP_018663325.1 | -

Subsystem: Folate Metabolism